Tyrosine, Tryptophan, and Phenylalanine Metabolism in Streptomyces albus subsp albus NRRL F 4971
Subsystem of EMBL GEMs Streptomyces albus subsp albus NRRL F 4971, a genome-scale metabolic model of Streptomyces albus subsp albus NRRL F 4971. It holds 20 reactions and 22 genes.
The model file names no subsystems; reactions are grouped by the subsystem or pathway that their identifiers have in BiGG, VMH, KEGG or MetaCyc, so a group may be only a fragment of its pathway.

- D-Erythrose 4-phosphate + H2O + Phosphoenolpyruvate => 2-Dehydro-3-deoxy-D-arabino-heptonate 7-phosphate + Phosphate in the cytosol. 3-deoxy-D-arabino-heptulosonate 7-phosphate synthetase (EC 2.5.1.54), encoded by WP_037678861.1.
- 2-Dehydro-3-deoxy-D-arabino-heptonate 7-phosphate => 3-Dehydroquinate + Phosphate in the cytosol. 3-dehydroquinate synthase (EC 4.2.3.4), encoded by WP_030541947.1.
- 3-Dehydroquinate => 3-Dehydroshikimate + H2O in the cytosol. 3-dehydroquinate dehydratase, irreversible (EC 4.2.1.10), encoded by WP_030541946.1.
- 3-Dehydroshikimate + H+ + Nicotinamide adenine dinucleotide phosphate - reduced <=> Nicotinamide adenine dinucleotide phosphate + Shikimate in the cytosol. Shikimate dehydrogenase (EC 1.1.1.282), encoded by WP_037678093.1.
- ATP + Shikimate => ADP + H+ + Shikimate 5-phosphate in the cytosol. Shikimate kinase (EC 2.7.1.71), encoded by WP_078843036.1.
- Phosphoenolpyruvate + Shikimate 5-phosphate <=> 5-O-(1-Carboxyvinyl)-3-phosphoshikimate + Phosphate in the cytosol. 3-phosphoshikimate 1-carboxyvinyltransferase (EC 2.5.1.19), encoded by WP_030542285.1 or WP_030545054.1.
- 5-O-(1-Carboxyvinyl)-3-phosphoshikimate => Chorismate + Phosphate in the cytosol. Chorismate synthase (EC 4.2.3.5), encoded by WP_030541949.1.
- Chorismate + L-Glutamine => Anthranilate + L-Glutamate + H+ + Pyruvate in the cytosol. Anthranilate synthase (EC 4.1.3.27), encoded by WP_051722368.1 or WP_078843200.1.
- Anthranilate + 5-Phospho-alpha-D-ribose 1-diphosphate => Diphosphate + N-(5-Phospho-D-ribosyl)anthranilate in the cytosol. Anthranilate phosphoribosyltransferase (EC 2.4.2.18), encoded by WP_030542414.1 or WP_030543051.1.
- N-(5-Phospho-D-ribosyl)anthranilate => 1-(2-Carboxyphenylamino)-1-deoxy-D-ribulose 5-phosphate in the cytosol. Phosphoribosylanthranilate isomerase (irreversible) (EC 5.3.1.24), encoded by WP_030542411.1 or WP_030542947.1.
- 1-(2-Carboxyphenylamino)-1-deoxy-D-ribulose 5-phosphate + H+ => C'-(3-Indolyl)-glycerol 3-phosphate + CO2 + H2O in the cytosol. Indole-3-glycerol-phosphate synthase (EC 4.1.1.48), encoded by WP_030542411.1 or WP_030542929.1 or WP_051722390.1.
- C'-(3-Indolyl)-glycerol 3-phosphate + L-Serine => Glyceraldehyde 3-phosphate + H2O + L-Tryptophan in the cytosol. Tryptophan synthase (indoleglycerol phosphate) (EC 4.2.1.20), encoded by WP_030542926.1 and WP_030542927.1.
- C'-(3-Indolyl)-glycerol 3-phosphate => Glyceraldehyde 3-phosphate + Indole in the cytosol. Tryptophan synthase (indoleglycerol phosphate) (EC 4.2.1.20), encoded by WP_030542926.1 and WP_030542927.1.
- Indole + L-Serine => H2O + L-Tryptophan in the cytosol. Tryptophan synthase (indole) (EC 4.2.1.20), encoded by WP_030542926.1 and WP_030542927.1.
- 2-Oxoglutarate + L-Phenylalanine <=> L-Glutamate + Phenylpyruvate in the cytosol. Phenylalanine transaminase (EC 2.6.1.9), encoded by WP_030545288.1 or WP_030548176.1.
- 2-Oxoglutarate + L-Tyrosine <=> 3-(4-Hydroxyphenyl)pyruvate + L-Glutamate in the cytosol. Tyrosine transaminase (EC 2.6.1.1, 2.6.1.5, 2.6.1.57), encoded by WP_030548176.1.
- Coenzyme A + Phenylpyruvate + Ferredoxin (oxidized form 4:2) <=> CO2 + H+ + Phenylacetyl-CoA + Ferredoxin (reduced form 4:2) in the cytosol. Indolepyruvate ferredoxin oxidoreductase (phenylpyvurate), no gene assigned.
- Chorismate => Prephenate in the cytosol. Chorismate mutase (EC 5.4.99.5), encoded by WP_030542912.1.
- Nicotinamide adenine dinucleotide + Prephenate => 3-(4-Hydroxyphenyl)pyruvate + CO2 + Nicotinamide adenine dinucleotide - reduced in the cytosol. Prephenate dehydrogenase (EC 1.3.1.12), encoded by WP_030542285.1 or WP_030542912.1.
- H+ + Prephenate => CO2 + H2O + Phenylpyruvate in the cytosol. Prephenate dehydratase (EC 4.2.1.91), encoded by WP_030543733.1.